A KEGG organism pathway
Organism: Nyctereutes procyonoides (raccoon dog) (Eukaryotes > Animals > Mammals > Carnivora)
Genes are placed on KEGG's reference pathway by orthology. The organism may not use every step.

[Reactions]
Ammonia => Carbamoyl phosphate. 2 ATP + Ammonia + CO2 + H2O <=> 2 ADP + Orthophosphate + Carbamoyl phosphate (R00149, EC 6.3.4.16). Catalysed by carbamoyl-phosphate synthase (ammonia): CPS1 (129522784).
Ammonia => L-Glutamine. ATP + L-Glutamate + Ammonia <=> ADP + Orthophosphate + L-Glutamine (R00253, EC 6.3.1.2). Catalysed by glutamine synthetase: GLUL (129505937), 129509969, 129518458.
L-Glutamate <=> Ammonia. L-Glutamate + NAD+ + H2O <=> 2-Oxoglutarate + Ammonia + NADH + H+ (R00243, EC 1.4.1.3). Catalysed by glutamate dehydrogenase (NAD(P)+): 129501181, GLUD1 (129509716), 129510843.
L-Glutamate <=> Ammonia. L-Glutamate + NADP+ + H2O <=> 2-Oxoglutarate + Ammonia + NADPH + H+ (R00248, EC 1.4.1.3). Catalysed by glutamate dehydrogenase (NAD(P)+): 129501181, GLUD1, 129510843.
CO2 => HCO3-. HCO3- + H+ <=> CO2 + H2O (R10092, EC 4.2.1.1). Catalysed by carbonic anhydrase: CA9 (129495105), CA5B (129517773); carbonic anhydrase 2: CA2 (129495793); carbonic anhydrase 4: CA4 (129517178).

The pathway described above: Nitrogen metabolism - Nyctereutes procyonoides (raccoon dog)
KEGG pathway npo00910
Class: Metabolism > Energy metabolism
